Organism: Chenopodium quinoa
Source: MapMan bin assignment (MapMan store resource 546)

Genes assigned to this bin (6):
aur62007363-ra, aur62035653-ra, aur62004049-ra, aur62007564-ra, aur62018625-ra, aur62036043-ra

MapMan bin: Coenzyme metabolism > iron-sulfur cluster assembly machinery > cytosolic CIA system > transfer phase > carrier protein (CIA2/AE7)
Identifier: 7.11.3.2.2
Parent bin: Coenzyme metabolism > iron-sulfur cluster assembly machinery > cytosolic CIA system > transfer phase
